L-leucine biosynthesis in Thiocapsa roseopersicina

Class: Amino-acid biosynthesis. Proteins placed by automatic annotation (unreviewed entries).

Sub-pathway: L-leucine from 3-methyl-2-oxobutanoate
Step 1 of 4: 2-isopropylmalate synthase (EC 2.3.3.13). Genes: leuA (SAMN05421783_113136, A0A1H2YQS3), leuA (SAMN05421783_11915, A0A1H3ABB3)
  3-methyl-2-oxobutanoate + acetyl-CoA + H2O = (2S)-2-isopropylmalate + CoA + H(+) [RHEA:21524]
Step 2 of 4: 3-isopropylmalate dehydratase (EC 4.2.1.33). Genes: leuD (SAMN05421783_104179, A0A1H2TUN7), leuC (SAMN05421783_104180, A0A1H2TWT5)
  (2R,3S)-3-isopropylmalate = (2S)-2-isopropylmalate [RHEA:32287]
Step 3 of 4: 3-isopropylmalate dehydrogenase (EC 1.1.1.85). Genes: leuB (SAMN05421783_104178, A0A1H2TW52)
  (2R,3S)-3-isopropylmalate + NAD(+) = 4-methyl-2-oxopentanoate + CO2 + NADH [RHEA:32271]
Step 4 of 4: branched-chain-amino-acid transaminase (EC 2.6.1.42). Genes: ilvE (SAMN05421783_115111, A0A1H2ZGL6)
  L-valine + 2-oxoglutarate = 3-methyl-2-oxobutanoate + L-glutamate [RHEA:24813]
  L-leucine + 2-oxoglutarate = 4-methyl-2-oxopentanoate + L-glutamate [RHEA:18321]
  L-isoleucine + 2-oxoglutarate = (S)-3-methyl-2-oxopentanoate + L-glutamate [RHEA:24801]

Not placed at a step:
Other members. Genes: SAMN05421783_108158 (A0A1H2WDM5)
